Chorismate biosynthesis in Bythopirellula polymerisocia

Class: Metabolic intermediate biosynthesis. Proteins placed by automatic annotation (unreviewed entries).

Sub-pathway: chorismate from D-erythrose 4-phosphate and phosphoenolpyruvate
Step 2 of 7: 3-dehydroquinate synthase (EC 4.2.3.4). Genes: aroB (Pla144_08880, A0A5C6CZN4)
  7-phospho-2-dehydro-3-deoxy-D-arabino-heptonate = 3-dehydroquinate + phosphate [RHEA:21968]
Step 3 of 7: 3-dehydroquinate dehydratase (EC 4.2.1.10); shikimate dehydrogenase (NADP(+)) (EC 1.1.1.25). Genes: aroE (Pla144_33760, A0A5C6CJF9)
  3-dehydroquinate = 3-dehydroshikimate + H2O [RHEA:21096]
  shikimate + NADP(+) = 3-dehydroshikimate + NADPH + H(+) [RHEA:17737]
Step 5 of 7: shikimate kinase (EC 2.7.1.71). Genes: aroK (Pla144_33750, A0A5C6CMD7)
  shikimate + ATP = 3-phosphoshikimate + ADP + H(+) [RHEA:13121]
Step 6 of 7: 3-phosphoshikimate 1-carboxyvinyltransferase (EC 2.5.1.19). Genes: aroA (Pla144_20520, A0A5C6CRV0)
  3-phosphoshikimate + phosphoenolpyruvate = 5-O-(1-carboxyvinyl)-3-phosphoshikimate + phosphate [RHEA:21256]
Step 7 of 7: chorismate synthase (EC 4.2.3.5). Genes: aroC (Pla144_34740, A0A5C6CPB8)
  5-O-(1-carboxyvinyl)-3-phosphoshikimate = chorismate + phosphate [RHEA:21020]
